A KEGG organism pathway
Organism: Legionella pneumophila Corby (Prokaryotes > Bacteria > other Gammaproteobacteria > Legionella)
The steps and any description are KEGG's general ones. This genome's genes are matched to them by orthology.

[Reactions]
* L-Tyrosine <=> 3-(4-Hydroxyphenyl)pyruvate. L-Tyrosine + 2-Oxoglutarate <=> 3-(4-Hydroxyphenyl)pyruvate + L-Glutamate (R00734, EC 2.6.1.1, 2.6.1.9). Catalysed by aspartate aminotransferase: aatA (LPC_0093), aspB (LPC_1936); histidinol-phosphate aminotransferase: hisC (LPC_0665), hisC (LPC_1481).

The pathway described above: Novobiocin biosynthesis - Legionella pneumophila Corby
KEGG pathway lpc00401
Class: Metabolism > Biosynthesis of other secondary metabolites
